One subsystem of Gut microbiome atlas model msp_1846, a genome-scale metabolic model of unclassified Faecalibacterium (metagenomic species pangenome msp_1846): 54 reactions.
The model file names no subsystems; reactions are grouped by the subsystem or pathway that their identifiers have in BiGG, VMH, KEGG or MetaCyc, so a group may be only a fragment of its pathway.

- H2O + ATP => ADP + Phosphate + H+ in the cytosol. ATP phosphohydrolase (protein-secreting) (EC 3.6.1.3, 3.6.1.5, 3.6.1.8, 3.6.1.15, 3.6.3.1, 3.6.3.2, 3.6.3.3, 3.6.3.4, 3.6.3.5, 3.6.3.6, 3.6.3.7, 3.6.3.8, 3.6.3.9, 3.6.3.10, 3.6.3.11, 3.6.3.12, 3.6.3.14, 3.6.3.15, 3.6.3.16, 3.6.3.17, 3.6.3.18, 3.6.3.19, 3.6.3.20, 3.6.3.21, 3.6.3.22, 3.6.3.23, 3.6.3.24, 3.6.3.25, 3.6.3.26, 3.6.3.27, 3.6.3.28, 3.6.3.29, 3.6.3.30, 3.6.3.31, 3.6.3.32, 3.6.3.33, 3.6.3.34, 3.6.3.35, 3.6.3.36, 3.6.3.37, 3.6.3.38, 3.6.3.39, 3.6.3.40, 3.6.3.41, 3.6.3.42, 3.6.3.43, 3.6.3.44, 3.6.3.46, 3.6.3.47, 3.6.3.48, 3.6.3.49, 3.6.3.50, 3.6.3.51, 3.6.3.52, 3.6.3.53, 3.6.4.1, 3.6.4.2, 3.6.4.3, 3.6.4.4, 3.6.4.5, 3.6.4.6, 3.6.4.7, 3.6.4.8, 3.6.4.9, 3.6.4.10, 3.6.4.11, 3.6.1.-), no gene assigned.
- H2O + ATP => PPi + AMP in the cytosol. ATP pyrophosphohydrolase (EC 3.6.1.8), no gene assigned.
- ATP => PPi + cAMP in the cytosol. ATP pyrophosphate-lyase (cyclizing) (EC 4.6.1.1), no gene assigned.
- ATP + AMP <=> 2 ADP in the cytosol. ATP:AMP phosphotransferase (EC 2.7.4.3), no gene assigned.
- H2O + AMP <=> ribose-5-phosphate + Adenine in the cytosol. AMP phosphoribohydrolase (EC 3.2.2.4), no gene assigned.
- PRPP + Adenine => PPi + AMP in the cytosol. AMP:pyrophosphate phosphoribosyltransferase (EC 2.4.2.7, 2.4.2.8), no gene assigned.
- Phosphate + H+ + Adenosine <=> Adenine + Ribose 1-phosphate in the cytosol. Adenosine:orthophosphate ribosyltransferase (EC 2.4.2.1), no gene assigned.
- Phosphate + H+ + Deoxyadenosine <=> Adenine + deoxyribose-1-phosphate in the cytosol. Deoxyadenosine:orthophosphate ribosyltransferase (EC 2.4.2.1, 2.4.2.4), no gene assigned.
- Phosphate + H+ + Deoxyguanosine <=> Guanine + deoxyribose-1-phosphate in the cytosol. Deoxyguanosine:orthophosphate ribosyltransferase (EC 2.4.2.1, 2.4.2.4), no gene assigned.
- PRPP + Guanine => PPi + GMP in the cytosol. GMP:pyrophosphate phosphoribosyltransferase (EC 2.4.2.7, 2.4.2.8, 2.4.2.22), no gene assigned.
- ATP + GMP <=> ADP + GDP in the cytosol. ATP:(d)GMP phosphotransferase (EC 2.7.4.8), no gene assigned.
- H2O + GMP => Phosphate + H+ + Guanosine in the cytosol. Guanosine 5'-monophosphate phosphohydrolase (EC 3.1.3.5, 3.1.3.5), no gene assigned.
- Phosphate + H+ + Guanosine <=> Guanine + Ribose 1-phosphate in the cytosol. guanosine:orthophosphate ribosyltransferase (EC 2.4.2.1, 2.4.2.15), no gene assigned.
- Phosphate + H+ + Inosine <=> HYXN + Ribose 1-phosphate in the cytosol. inosine:orthophosphate ribosyltransferase (EC 2.4.2.1, 2.4.2.15), no gene assigned.
- PRPP + HYXN => PPi + IMP in the cytosol. IMP:pyrophosphate phosphoribosyltransferase (EC 2.4.2.8), no gene assigned.
- H2O + IMP => Phosphate + H+ + Inosine in the cytosol. Inosine 5'-monophosphate phosphohydrolase (EC 3.1.3.5, 3.1.3.5), no gene assigned.
- H2O + IMP <=> FAICAR in the cytosol. IMP 1,2-hydrolase (decyclizing) (EC 3.5.4.10), no gene assigned.
- H2O + NAD + IMP <=> NADH + H+ + XMP in the cytosol. IMP:NAD+ oxidoreductase (EC 1.1.1.205), no gene assigned.
- ATP + NH3 + XMP <=> PPi + AMP + H+ + GMP in the cytosol. Xanthosine-5'-phosphate:ammonia ligase (AMP-forming) (EC 6.3.4.1, 6.3.5.2), no gene assigned.
- H2O + ATP + L-Glutamine + XMP => PPi + AMP + L-Glutamate + H+ + GMP in the cytosol. Xanthosine-5'-phosphate:L-glutamine amido-ligase (AMP-forming) (EC 6.3.5.2), no gene assigned.
- H2O + XMP => Phosphate + H+ + Xanthosine in the cytosol. Xanthosine 5'-phosphate phosphohydrolase (EC 3.1.3.5, 3.1.3.5), no gene assigned.
- Phosphate + H+ + Xanthosine <=> XAN + Ribose 1-phosphate in the cytosol. Xanthosine:orthophosphate ribosyltransferase (EC 2.4.2.1), no gene assigned.
- H2O + NAD + HYXN <=> NADH + H+ + XAN in the cytosol. Xanthine:NAD+ oxidoreductase (EC 1.17.1.4, 1.1.1.204), no gene assigned.
- H2O + NAD + XAN => NADH + H+ + Urate in the cytosol. xanthine:NAD+ oxidoreductase (EC 1.17.1.4, 1.1.1.204), no gene assigned.
- PRPP + XAN => PPi + XMP in the cytosol. XMP:pyrophosphate phosphoribosyltransferase (EC 2.4.2.22, 2.4.2.8), no gene assigned.
- GTP + L-Aspartate + IMP <=> Phosphate + GDP + 2 H+ + Adenylosuccinate in the cytosol. IMP:L-aspartate ligase (GDP-forming) (EC 6.3.4.4), no gene assigned.
- Adenylosuccinate <=> AMP + Fumarate in the cytosol. N6-(1,2-Dicarboxyethyl)AMP AMP-lyase (EC 4.3.2.2), no gene assigned.
- SAICAR <=> Fumarate + AICAR in the cytosol. 1-(5'-Phosphoribosyl)-5-amino-4-(N-succinocarboxamide)-imidazole (EC 4.3.2.2), no gene assigned.
- 10-Formyltetrahydrofolate + AICAR => Tetrahydrofolate + FAICAR in the cytosol. 10-Formyltetrahydrofolate:5'-phosphoribosyl-5-amino-4- (EC 2.1.2.3), no gene assigned.
- Phosphate + H+ + Deoxyinosine <=> HYXN + deoxyribose-1-phosphate in the cytosol. Deoxyinosine:orthophosphate ribosyltransferase (EC 2.4.2.1, 2.4.2.4), no gene assigned.
- H2O + AMP => Phosphate + H+ + Adenosine in the cytosol. Adenosine 5'-monophosphate phosphohydrolase (EC 3.1.3.5, 3.1.3.5), no gene assigned.
- H2O + GTP => PPi + GMP in the cytosol. Guanosine 5'-triphosphate pyrophosphohydrolase (EC 3.6.1.8, 3.6.1.19), no gene assigned.
- GDP + Phosphoenolpyruvate => Pyruvate + GTP in the cytosol. GTP:pyruvate O2-phosphotransferase (EC 2.7.1.40), no gene assigned.
- GTP => PPi + cGMP in the cytosol. GTP pyrophosphate-lyase (cyclizing) (EC 4.6.1.1, 4.6.1.2), no gene assigned.
- H2O + 3-phosphoadenylylsulfate => Adenosine 3-5-bisphosphate + Sulfate + H+ in the cytosol. 3'-Phosphoadenylylsulfate nucleotidohydrolase (EC 3.6.1.9, 3.6.2.2), no gene assigned.
- H2O + ITP => PPi + IMP in the cytosol. Inosine 5'-triphosphate pyrophosphohydrolase (EC 3.6.1.8, 3.6.1.19), no gene assigned.
- Ureidoglycolate => Glyoxalate + Urea in the cytosol. (-)-Ureidoglycolate urea-lyase (EC 4.3.2.3), no gene assigned.
- H2O + ADPribose => AMP + ribose-5-phosphate in the cytosol. ADPribose ribophosphohydrolase (EC 3.6.1.13), no gene assigned.
- H2O + L-Glutamine + PRPP => PPi + L-Glutamate + 5-Phosphoribosylamine in the cytosol. 5-Phosphoribosylamine:pyrophosphate phosphoribosyltransferase (EC 2.4.2.14), no gene assigned.
- ATP + Glycine + 5-Phosphoribosylamine => ADP + Phosphate + H+ + GAR in the cytosol. 5-Phospho-D-ribosylamine:glycine ligase (ADP-forming) (EC 6.3.4.13), no gene assigned.
- 10-Formyltetrahydrofolate + GAR => H+ + Tetrahydrofolate + N-Formyl-GAR in the cytosol. 10-Formyltetrahydrofolate:5'-phosphoribosylglycinamide (EC 2.1.2.2), no gene assigned.
- H2O + ATP + L-Glutamine + N-Formyl-GAR => ADP + Phosphate + L-Glutamate + H+ + 5'-Phosphoribosylformylglycinamidine in the cytosol. 5'-Phosphoribosylformylglycinamide:L-glutamine amido-ligase (EC 6.3.5.3), no gene assigned.
- ATP + 5'-Phosphoribosylformylglycinamidine <=> ADP + Phosphate + H+ + AIR in the cytosol. 2-(Formamido)-N1-(5-phosphoribosyl)acetamidine cyclo-ligase (EC 6.3.3.1), no gene assigned.
- H2O + dGMP => Phosphate + H+ + Deoxyguanosine in the cytosol. 2'-Deoxyguanosine 5'-monophosphate phosphohydrolase (EC 3.1.3.5, 3.1.3.5), no gene assigned.
- H+ + Deoxyguanosine + Triphosphate => H2O + dGTP in the cytosol. dGTP triphosphohydrolase (EC 3.1.5.1), no gene assigned.
- ATP + dGMP <=> ADP + dGDP in the cytosol. ATP:(d)GMP phosphotransferase (EC 2.7.4.12, 2.7.4.8), no gene assigned.
- Phosphoenolpyruvate + dGDP => Pyruvate + dGTP in the cytosol. dATP:pyruvate O2-phosphotransferase (EC 2.7.1.40), no gene assigned.
- H2O + 2',3'-Cyclic AMP => 3'-AMP in the cytosol. 2',3'-Cyclic AMP 3'-nucleotidohydrolase (EC 3.1.4.16), no gene assigned.
- H2O + 3'-AMP => Phosphate + H+ + Adenosine in the cytosol. 3'-Adenosine monophosphate phosphohydrolase (EC 3.1.3.6), no gene assigned.
- PRPP + 5-Amino-4-imidazolecarboxyamide => PPi + AICAR in the cytosol. 1-(5'-Phosphoribosyl)-5-amino-4-imidazolecarboxamide:pyrophosphate (EC 2.4.2.7), no gene assigned.
- ATP + L-Aspartate + 5'-Phosphoribosyl-4-carboxy-5-aminoimidazole => ADP + Phosphate + 2 H+ + SAICAR in the cytosol. 1-(5-Phosphoribosyl)-5-amino-4-carboxyimidazole:L-aspartate ligase (EC 6.3.2.6), no gene assigned.
- H2O + 2',3'-Cyclic GMP => Gp in the cytosol. 2',3'-Cyclic GMP 3'-nucleotidohydrolase (EC 3.1.4.16), no gene assigned.
- H2O + Gp => Phosphate + H+ + Guanosine in the cytosol. Guanosine 3'-phosphate phosphohydrolase (EC 3.1.3.6), no gene assigned.
- GTP + trdrd => H2O + dGTP + trdox in the cytosol. Ribonucleotide reductase: GTP (EC 1.17.4.2), no gene assigned.

Subsystem: Purine metabolism